# Methane metabolism - Helicobacter pylori 26695
KEGG pathway hpy00680
Organism: Helicobacter pylori 26695 (Prokaryotes > Bacteria > Campylobacterota > Helicobacter)
Projected from a reference pathway through KEGG orthologs, so not all of it need apply to this organism.
Class: Metabolism > Energy metabolism

Methane is metabolized principally by methanotrophs and methanogens in the global carbon cycle. Methanotrophs consume methane as the only source of carbon, while methanogens produce methane as a metabolic byproduct. Methylotrophs, which are microorganisms that can obtain energy for growth by oxidizing one-carbon compounds, such as methanol and methane, are situated between methanotrophs and methanogens. Methanogens can obtain energy for growth by converting a limited number of substrates to methane under anaerobic conditions. Three types of methanogenic pathways are known: CO2 to methane, methanol to methane, and acetate to methane. Methanogens use 2-mercaptoethanesulfonate (CoM; coenzyme M) as the terminal methyl carrier in methanogenesis and have four enzymes for CoM biosynthesis. Coenzyme B-Coenzyme M heterodisulfide reductase (Hdr), requiring for the final reaction steps of methanogenic pathway, is divided into two types: cytoplasmic HdrABC in most methanogens and membrane-bound HdrED in Methanosarcina species. In methanotrophs and methyltrophs methane is oxidized to form formaldehyde, which is at the diverging point for further oxidation to CO2 for energy source and assimilation for biosynthesis. There are three pathways that convert formaldehyde to C2 or C3 compounds: serine pathway, ribulose monophosphate pathway, and xylulose monophosphate pathway. The first two pathways are found in prokaryotes and the third is found in yeast. As a special case of methylotrophs, various amines can be used as carbon sources in trimethylamine metabolism.

## Serine biosynthesis, glycerate-3P => serine (module M00020, partly present)
Step 1: 3-Phospho-D-glycerate => 3-Phosphonooxypyruvate. 3-Phospho-D-glycerate + NAD+ <=> 3-Phosphonooxypyruvate + NADH + H+ (R01513, EC 1.1.1.95). Catalysed by D-3-phosphoglycerate dehydrogenase / 2-oxoglutarate reductase: HP_0397.
Step 2: 3-Phosphonooxypyruvate => O-Phospho-L-serine. Reaction R04173. No gene is listed for this step.
Step 3: O-Phospho-L-serine => L-Serine. O-Phospho-L-serine + H2O <=> L-Serine + Orthophosphate (R00582, EC 3.1.3.3). Catalysed by phosphoserine phosphatase: HP_0652.

## Formaldehyde assimilation, xylulose monophosphate pathway (module M00344, partly present)
Step 1: Formaldehyde => Glycerone. Reaction R01440. No gene is listed for this step.
Step 2: Glycerone => Glycerone phosphate. Reaction R01011. No gene is listed for this step.
Step 3: Glycerone phosphate <=> D-Fructose 1,6-bisphosphate. D-Fructose 1,6-bisphosphate <=> Glycerone phosphate + D-Glyceraldehyde 3-phosphate (R01068, EC 4.1.2.13). Catalysed by fructose-bisphosphate aldolase, class II: HP_0176.
Step 4: D-Fructose 1,6-bisphosphate => D-Fructose 6-phosphate. D-Fructose 1,6-bisphosphate + H2O <=> D-Fructose 6-phosphate + Orthophosphate (R00762, EC 3.1.3.11). Catalysed by fructose-1,6-bisphosphatase I: HP_1385.

## Further reactions
* Glycine => L-Serine. 5,10-Methylenetetrahydrofolate + Glycine + H2O <=> Tetrahydrofolate + L-Serine (R00945, EC 2.1.2.1). Catalysed by glycine hydroxymethyltransferase: HP_0183.
* 2-Phospho-D-glycerate <=> Phosphoenolpyruvate. 2-Phospho-D-glycerate <=> Phosphoenolpyruvate + H2O (R00658, EC 4.2.1.11). Catalysed by enolase 1/2/3: HP_0154.
* Acetate <=> Acetyl-CoA. ATP + Acetate + CoA <=> AMP + Diphosphate + Acetyl-CoA (R00235, EC 6.2.1.1). Catalysed by acetyl-CoA synthetase: HP_1045.
* L-Serine => 5,10-Methylenetetrahydromethanopterin. L-Serine + 5,6,7,8-Tetrahydromethanopterin <=> 5,10-Methylenetetrahydromethanopterin + Glycine + H2O (R09099, EC 2.1.2.1). Catalysed by glycine hydroxymethyltransferase: HP_0183.
* 2-Phospho-D-glycerate <=> 3-Phospho-D-glycerate (R01518, EC 5.4.2.12). Catalysed by 2,3-bisphosphoglycerate-independent phosphoglycerate mutase: HP_0974.
* Pyruvate => Phosphoenolpyruvate. ATP + Pyruvate + H2O <=> AMP + Phosphoenolpyruvate + Orthophosphate (R00199, EC 2.7.9.2). Catalysed by pyruvate, water dikinase: HP_0121.
* Trimethylamine N-oxide => Trimethylamine. Trimethylamine + 2 Ferricytochrome c + H2O <=> Trimethylamine N-oxide + 2 Ferrocytochrome c + 2 H+ (R02560, EC 1.7.2.3). Catalysed by trimethylamine-N-oxide reductase (cytochrome c): HP_0407.
